Hexose metabolism in Weissella kandleri

Class: Carbohydrate metabolism. Proteins placed by automatic annotation (unreviewed entries).

Member: maltose epimerase (EC 5.1.3.21). Genes: IV73_GL000600 (A0A0R2JM09)
  alpha-maltose = beta-maltose [RHEA:21228]
